Target: Slc25a39
Organism: Mus musculus (translated from human by orthology)
Evidence: text mining, prediction, high-throughput screens or automatic expansion of pathway diagrams; not curated as such by hand
Identifier: Q9D8K8
Protein name: Mitochondrial glutathione transporter SLC25A39

Text-mined or predicted regulation:
Transcription factors without a cited paper, each regulates transcription of Slc25a39: Ctcf, Egr1, Esr1, Ets1, Fos, Hnf4a [PAZAR, DoRothEA confidence D]; E2f4, Mitf [ARACNe-GTEx, PAZAR, DoRothEA confidence D]